# Quorum sensing - Aquihabitans sp. G128
KEGG pathway aqz02024
Organism: Aquihabitans sp. G128 (Prokaryotes > Bacteria > Actinomycetota > Aquihabitans)
The steps and any description are KEGG's general ones. This genome's genes are matched to them by orthology.
Class: Cellular Processes > Cellular community - prokaryotes

Quorum sensing (QS) is a regulatory system that allows bacteria to share information about cell density and adjust gene expression accordingly. All QS bacteria produce and release chemical signal molecules called autoinducers (AIs) that increase in concentration as a function of cell density. The most commonly studied AIs belong to one of the following three categories: acylated homoserine lactones, also referred to as AI-1, used by Gram-negative bacteria; peptide signals, used by Gram-positive bacteria; and AI-2, used by both Gram-negative and Gram-positive bacteria. QS can be divided into at least 4 steps: production of AIs by the bacterial cell; release of AIs, either actively or passively, into the surrounding environment; recognition of AIs by specific receptors; and leading to changes in gene regulation once they exceed a threshold concentration. The processes controlled by QS include virulence, competence, conjugation, antibiotic production, motility, sporulation, and biofilm formation.

Genes:
* KSP35_07075: chorismate-binding protein [K01657; EC 4.1.3.27]
* KSP35_07810: 3-deoxy-7-phosphoheptulonate synthase class II [K01626; EC 2.5.1.54]
* KSP35_02625: response regulator transcription factor [K07667]
* KSP35_15580: response regulator [K07667]
* KSP35_12080: glutamate decarboxylase [K01580; EC 4.1.1.15]
* KSP35_15175: ABC transporter substrate-binding protein [K01999]
* KSP35_19380: ABC transporter substrate-binding protein [K01999]
* KSP35_15155: branched-chain amino acid ABC transporter permease [K01997]
* KSP35_19370: branched-chain amino acid ABC transporter permease [K01997]
* KSP35_15160: branched-chain amino acid ABC transporter permease [K01998]
* KSP35_19375: branched-chain amino acid ABC transporter permease [K01998]
* KSP35_00600: ABC transporter ATP-binding protein [K01995]
* KSP35_09165: ABC transporter ATP-binding protein [K01995]
* KSP35_15165: ABC transporter ATP-binding protein [K01995]
* KSP35_00605: ABC transporter ATP-binding protein [K01996]
* KSP35_09160: ABC transporter ATP-binding protein [K01996]
* KSP35_15170: ABC transporter ATP-binding protein [K01996]
* KSP35_19365: ABC transporter ATP-binding protein [K01996]
* KSP35_12850: N-acyl homoserine lactonase family protein [K13075; EC 3.1.1.81]
* KSP35_04780: AMP-binding protein [K01897; EC 6.2.1.3]
* KSP35_06590: long-chain fatty acid--CoA ligase [K01897; EC 6.2.1.3]
* KSP35_09085: acyl-CoA synthetase [K01897; EC 6.2.1.3]
* KSP35_17515: AMP-binding protein [K01897; EC 6.2.1.3]
* KSP35_18880: AMP-binding protein [K01897; EC 6.2.1.3]
* KSP35_02375: cyclic nucleotide-binding domain-containing protein [K10914]
* KSP35_12605: Crp/Fnr family transcriptional regulator [K10914]
* KSP35_22795: cyclic nucleotide-binding domain-containing protein [K10914]
* KSP35_02415: peptide ABC transporter substrate-binding protein [K15580]
* KSP35_02010: ABC transporter substrate-binding protein [K02035]
* KSP35_04545: ABC transporter substrate-binding protein [K02035]
* KSP35_04550: ABC transporter substrate-binding protein [K02035]
* KSP35_21700: ABC transporter substrate-binding protein [K02035]
* KSP35_02420: ABC transporter permease [K02033]
* KSP35_04560: ABC transporter permease [K02033]
* KSP35_04565: ABC transporter permease [K02034]
* KSP35_04570: ABC transporter ATP-binding protein [K02031]
* KSP35_02430: dipeptide ABC transporter ATP-binding protein [K02032]
* KSP35_04575: ATP-binding cassette domain-containing protein [K02032]
* KSP35_15770: YidC/Oxa1 family membrane protein insertase [K03217]
* secE (KSP35_18115): preprotein translocase subunit SecE [K03073]
* secG (KSP35_02435): preprotein translocase subunit SecG [K03075]
* secY (KSP35_18610): preprotein translocase subunit SecY [K03076]
* yajC (KSP35_03150): preprotein translocase subunit YajC [K03210]
* secA (KSP35_08435): preprotein translocase subunit SecA [K03070; EC 7.4.2.8]
* ftsY (KSP35_07485): signal recognition particle-docking protein FtsY [K03110]
* ffh (KSP35_07470): signal recognition particle protein [K03106; EC 3.6.5.4]
* KSP35_02260: response regulator transcription factor [K07692]
* KSP35_04125: hypothetical protein [K01114; EC 3.1.4.3]
